Lipoprotein biosynthesis (diacylglyceryl transfer) in Azospirillum oryzae

Class: Protein modification. Proteins placed by automatic annotation (unreviewed entries).

Member: phosphatidylglycerol--prolipoprotein diacylglyceryl transferase (EC 2.5.1.145). Genes: lgt (HUE56_13505, A0A6N1ANU5)
  L-cysteinyl-[prolipoprotein] + a 1,2-diacyl-sn-glycero-3-phospho-(1'-sn-glycerol) = an S-1,2-diacyl-sn-glyceryl-L-cysteinyl-[prolipoprotein] + sn-glycerol 1-phosphate + H(+) [RHEA:56712]
